1229621.4 (emmamglass/ProbioticsAndWomensHealth): Phenylpropanoid biosynthesis
Organism: Anaerostipes rhamnosivorans
3 reactions and 2 genes.
The model file names no subsystems; reactions are grouped by the subsystem or pathway that their identifiers have in BiGG, VMH, KEGG or MetaCyc, so a group may be only a fragment of its pathway.
The model names genes by KEGG entries, such as lacy:A4V08_07365. These are probably homologs, not this organism's own genes.

reaction | equation | compartment | EC | gene rule | PMID
phenylacrylic acid decarboxylase | 4-Coumarate + H+ → 4-Vinylphenol + CO2 | cytosol | 4.1.1.- | lacy:A4V08_07365 | -
rxn02415 | Caffeate + H+ → 3,4-Dihydroxystyrene + CO2 | cytosol | 4.1.1.- | lacy:A4V08_07365 | -
S-Adenosyl-L-Methionine:Caffeoyl-Coa 3-O-Methyltransferase | 5-Hydroxyferuloyl-CoA + S-Adenosyl-L-methionine ⇌ Sinapoyl-CoA + S-Adenosyl-homocysteine + H+ | cytosol | 2.1.1.104 | bce:BC4378 | -